Coenzyme metabolism > tetrapyrrol biosynthesis > uroporphyrinogen III formation > uroporphyrinogen III synthase
Prasinoderma coloniale, MapMan bin assignment (PLAZA 5.0)

Identifier: 7.12.2.3
Parent bin: Coenzyme metabolism > tetrapyrrol biosynthesis > uroporphyrinogen III formation

Genes assigned to this bin (1):
- PRCOL_00005348
